Polypeptide chain elongation in Bacillus manliponensis

Class: Protein biosynthesis. Proteins placed by automatic annotation (unreviewed entries).

Other members. Genes: efp (BAMA_22595, A0A073JX54)
